A KEGG organism pathway
Organism: Candidatus Vallotia laricis (Prokaryotes > Bacteria > Betaproteobacteria > Vallotiella)
Derived from the reference map by orthology, which does not show that the pathway is active here.

## Genes
uvrD (GKR41_00536): DNA helicase II [K03657; EC 5.6.2.4]
xseA (GKR41_00224): Exodeoxyribonuclease 7 large subunit [K03601; EC 3.1.11.6]
xseB (GKR41_00531): Exodeoxyribonuclease 7 small subunit [K03602; EC 3.1.11.6]
recJ (GKR41_00359): Single-stranded-DNA-specific exonuclease RecJ [K07462; EC 3.1.-.-]
ssb (GKR41_00701): Single-stranded DNA-binding protein [K03111]
dnaE (GKR41_00276): DNA polymerase III subunit alpha [K02337; EC 2.7.7.7]
dnaN (GKR41_00002): Beta sliding clamp [K02338; EC 2.7.7.7]
ruvB_1 (GKR41_00494): Holliday junction ATP-dependent DNA helicase RuvB [K02343; EC 2.7.7.7]
holA (GKR41_00180): DNA polymerase III subunit delta [K02340; EC 2.7.7.7]
GKR41_00410: DNA polymerase III subunit delta' [K02341; EC 2.7.7.7]
dnaQ (GKR41_00557): DNA polymerase III subunit epsilon [K02342; EC 2.7.7.7]
GKR41_00245: DNA polymerase III, chi subunit [K02339; EC 2.7.7.7]
ligA (GKR41_00434): DNA ligase [K01972; EC 6.5.1.2]

Name of this pathway: Mismatch repair - Candidatus Vallotia laricis
KEGG pathway vla03430
Class: Genetic Information Processing > Replication and repair
